# Protein homeostasis > protein quality control > ER Quality Control (ERQC) machinery > BiP chaperone system

Organism: Magnolia biondii
Source: MapMan bin assignment (PLAZA 5.0)

Protein homeostasis > protein quality control > ER Quality Control (ERQC) machinery > BiP chaperone system > ERdj3B-BiP-SDF2 chaperone complex (3):
- MBI02_g22116_MAGBIO
- MBI04_g10461_MAGBIO
- MBI19_g37400_MAGBIO

Protein homeostasis > protein quality control > ER Quality Control (ERQC) machinery > BiP chaperone system > co-chaperone (ERdj3a) (1):
- MBI03_g05510_MAGBIO

Protein homeostasis > protein quality control > ER Quality Control (ERQC) machinery > BiP chaperone system > co-chaperone (ERdj7) (1):
MBI02_g10102_MAGBIO

Protein homeostasis > protein quality control > ER Quality Control (ERQC) machinery > BiP chaperone system > nucleotide exchange factor (Grp170) (1):
- MBI18_g19855_MAGBIO

Protein homeostasis > protein quality control > ER Quality Control (ERQC) machinery > BiP chaperone system > nucleotide exchange factor (Sil1) (2):
- MBI11_g04258_MAGBIO
- MBI07_g11054_MAGBIO

Identifier: 19.1.1.2
Parent bin: Protein homeostasis > protein quality control > ER Quality Control (ERQC) machinery
Child terms with annotated genes: Protein homeostasis > protein quality control > ER Quality Control (ERQC) machinery > BiP chaperone system > ERdj3B-BiP-SDF2 chaperone complex (3); Protein homeostasis > protein quality control > ER Quality Control (ERQC) machinery > BiP chaperone system > co-chaperone (ERdj3a) (1); Protein homeostasis > protein quality control > ER Quality Control (ERQC) machinery > BiP chaperone system > co-chaperone (ERdj7) (1); Protein homeostasis > protein quality control > ER Quality Control (ERQC) machinery > BiP chaperone system > nucleotide exchange factor (Grp170) (1); Protein homeostasis > protein quality control > ER Quality Control (ERQC) machinery > BiP chaperone system > nucleotide exchange factor (Sil1) (2)
